Pyridoxine 5'-phosphate biosynthesis in Paenirhodobacter ferrireducens

Class: Cofactor biosynthesis. Proteins placed by automatic annotation (unreviewed entries).

Sub-pathway: pyridoxine 5'-phosphate from D-erythrose 4-phosphate
Step 4 of 5: 4-hydroxythreonine-4-phosphate dehydrogenase (EC 1.1.1.262). Genes: pdxA (EOW65_01235, A0A443LV99)
  4-(phosphooxy)-L-threonine + NAD(+) = 3-amino-2-oxopropyl phosphate + CO2 + NADH [RHEA:32275]
Step 5 of 5: pyridoxine 5'-phosphate synthase (EC 2.6.99.2). Genes: pdxJ (EOW65_16515, A0A443L8S1)
  3-amino-2-oxopropyl phosphate + 1-deoxy-D-xylulose 5-phosphate = pyridoxine 5'-phosphate + phosphate + 2 H2O + H(+) [RHEA:15265]
